# Mismatch repair - Pseudomonas azotoformans
KEGG pathway pazo03430
Organism: Pseudomonas azotoformans (Prokaryotes > Bacteria > other Gammaproteobacteria > Pseudomonas)
Genes are placed on KEGG's reference pathway by orthology. The organism may not use every step.
Class: Genetic Information Processing > Replication and repair

[Genes]
AYR47_13105: DNA mismatch repair protein MutS [K03555]
mutL (AYR47_09780): DNA mismatch repair protein MutL [K03572]
uvrD (AYR47_06545): DNA helicase II [K03657; EC 5.6.2.4]
sbcB (AYR47_00615): exodeoxyribonuclease I [K01141; EC 3.1.11.1]
AYR47_01155: exodeoxyribonuclease VII large subunit [K03601; EC 3.1.11.6]
AYR47_03435: exodeoxyribonuclease VII small subunit [K03602; EC 3.1.11.6]
AYR47_00900: single-stranded-DNA-specific exonuclease RecJ [K07462; EC 3.1.-.-]
AYR47_02410: single-stranded DNA-binding protein [K03111]
AYR47_03610: single-stranded DNA-binding protein [K03111]
AYR47_31430: single-stranded DNA-binding protein [K03111]
AYR47_07080: DNA polymerase III subunit beta [K02338; EC 2.7.7.7]
AYR47_03150: DNA polymerase III subunit delta [K02340; EC 2.7.7.7]
AYR47_30295: DNA polymerase III subunit delta' [K02341; EC 2.7.7.7]
AYR47_03005: DNA polymerase III subunit epsilon [K02342; EC 2.7.7.7]
AYR47_04315: DNA polymerase III subunit epsilon [K02342; EC 2.7.7.7]
AYR47_12565: DNA polymerase III subunit chi [K02339; EC 2.7.7.7]
AYR47_04725: aromatic ring-opening dioxygenase LigA [K01972; EC 6.5.1.2]
AYR47_29730: DNA ligase (NAD(+)) LigA [K01972; EC 6.5.1.2]
